EMBL GEMs Chitinophaga filiformis DSM 527: Transport, Outer Membrane Porin
Organism: Chitinophaga filiformis DSM 527
72 reactions and 5 genes.
The model file names no subsystems; reactions are grouped by the subsystem or pathway that their identifiers have in BiGG, VMH, KEGG or MetaCyc, so a group may be only a fragment of its pathway.

1. 3 hydroxyphenylacetic acid transport via diffusion extracellular to periplasm (3hoxpactex)
   3 Hydroxyphenylacetic acid [extracellular space] ⇌ 3 Hydroxyphenylacetic acid [periplasm]
   Genes: WP_089834326.1

2. 5-Dehydro-D-gluconate transport via diffusion (extracellular to periplasm) (5DGLCNtex)
   5-Dehydro-D-gluconate [extracellular space] ⇌ 5-Dehydro-D-gluconate [periplasm]

3. Acetate transport via diffusion (extracellular to periplasm) (ACtex)
   Acetate [extracellular space] ⇌ Acetate [periplasm]
   Genes: WP_089834160.1 or WP_089838509.1

4. Alpha-ketoglutarate transport via diffusion (extracellular to periplasm) (AKGtex)
   2-Oxoglutarate [extracellular space] ⇌ 2-Oxoglutarate [periplasm]

5. L-asparagine transport via diffusion (extracellular to periplasm) (ASNtex)
   L-Asparagine [extracellular space] ⇌ L-Asparagine [periplasm]

6. Arsenite transport via diffusion (extracellular to periplasm) (ASO3tex)
   Arsenite [extracellular space] ⇌ Arsenite [periplasm]

7. Butyrate transport via diffusion (extracellular to periplasm) (BUTtex)
   Butyrate (n-C4:0) [extracellular space] ⇌ Butyrate (n-C4:0) [periplasm]
   Genes: WP_089834160.1 or WP_089838509.1

8. Calcium (Ca+2) transport via diffusion (extracellular to periplasm) (CA2tex), EC 3.6.3.8
   Calcium [extracellular space] ⇌ Calcium [periplasm]
   Genes: WP_089834160.1 or WP_089838509.1

9. Cadmium (Cd+2) transport via diffusion (extracellular to periplasm) (CD2tex)
   Cadmium [extracellular space] ⇌ Cadmium [periplasm]
   Genes: WP_089834160.1 or WP_089838509.1

10. L-Cysteinylglycine transport via diffusion (extracellular to periplasm) (CGLYtex)
   Cys-Gly [extracellular space] ⇌ Cys-Gly [periplasm]

11. Cellobiose transport transport via diffusion extracellular to periplasm (CLBtex)
   Cellobiose [extracellular space] ⇌ Cellobiose [periplasm]
   Genes: WP_089834326.1

12. Cellobiose transport via permease (CLBtpp)
   Cellobiose [periplasm] → Cellobiose [cytosol]

13. Chloride (Cl-1) transport via diffusion (extracellular to periplasm) (CLtex)
   Chloride [extracellular space] ⇌ Chloride [periplasm]
   Genes: WP_089834160.1 or WP_089838509.1

14. CO2 transport via diffusion (extracellular to periplasm) (CO2tex)
   CO2 [extracellular space] ⇌ CO2 [periplasm]
   Genes: WP_089834160.1 or WP_089838509.1

15. Cobalt (Co+2) transport via diffusion (extracellular to periplasm) (COBALT2tex)
   Co2+ [extracellular space] ⇌ Co2+ [periplasm]
   Genes: WP_089834160.1 or WP_089838509.1

16. Copper (Cu+2) transport via diffusion (extracellular to periplasm) (CU2tex)
   Cu2+ [extracellular space] ⇌ Cu2+ [periplasm]
   Genes: WP_089834160.1 or WP_089838509.1

17. L-cysteine transport via diffusion (extracellular to periplasm) (CYStex)
   L-Cysteine [extracellular space] ⇌ L-Cysteine [periplasm]

18. D-Alanine transport via diffusion (extracellular to periplasm) (DALAtex)
   D-Alanine [extracellular space] ⇌ D-Alanine [periplasm]

19. D-arabinose transport via diffusion (extracellular to periplasm) (DARBtex)
   D Arabinose [extracellular space] ⇌ D Arabinose [periplasm]
   Genes: WP_089834326.1

20. Decanoate transport via diffusion (extracellular to periplasm) (DCAtex)
   Decanoate (n-C10:0) [extracellular space] ⇌ Decanoate (n-C10:0) [periplasm]

21. Ethanol transport via diffusion (extracellular to periplasm) (ETOHtex)
   Ethanol [extracellular space] ⇌ Ethanol [periplasm]
   Genes: WP_089834160.1 or WP_089838509.1

22. Iron (II) transport via diffusion (extracellular to periplasm) (FE2tex)
   Fe2+ [extracellular space] ⇌ Fe2+ [periplasm]
   Genes: WP_089834160.1 or WP_089838509.1

23. Formate transport via diffusion (extracellular to periplasm) (FORtex)
   Formate [extracellular space] ⇌ Formate [periplasm]
   Genes: WP_089834160.1 or WP_089838509.1

24. L-fucose transport via diffusion (extracellular to periplasm) (FUCtex)
   L-Fucose [extracellular space] ⇌ L-Fucose [periplasm]

25. Fumarate transport via diffusion (extracellular to periplasm) (FUMtex)
   Fumarate [extracellular space] ⇌ Fumarate [periplasm]

26. D-glucose 1-phosphate transport via diffusion (G1Ptex)
   D-Glucose 1-phosphate [extracellular space] ⇌ D-Glucose 1-phosphate [periplasm]

27. D-galactose 1-phosphate transport via diffusion (extracellular to periplasm) (GAL1Ptex)
   Alpha-D-Galactose 1-phosphate [extracellular space] ⇌ Alpha-D-Galactose 1-phosphate [periplasm]

28. D-galacturonate transport via diffusion (extracellular to periplasm) (GALURtex)
   D-Galacturonate [extracellular space] ⇌ D-Galacturonate [periplasm]
   Genes: WP_089834160.1 or WP_089838509.1

29. D-glucuronat transport via diffusion (extracellular to periplasm) (GLCURtex)
   D-Glucuronate [extracellular space] ⇌ D-Glucuronate [periplasm]
   Genes: WP_089834160.1 or WP_089838509.1

30. L-glutamine transport via diffusion (extracellular to periplasm) (GLNtex)
   L-Glutamine [extracellular space] ⇌ L-Glutamine [periplasm]

31. Glycerol transport via diffusion (extracellular to periplasm) (GLYCtex)
   Glycerol [extracellular space] ⇌ Glycerol [periplasm]
   Genes: WP_089834160.1 or WP_089838509.1

32. H2O transport via diffusion (extracellular to periplasm) (H2Otex)
   H2O [extracellular space] ⇌ H2O [periplasm]
   Genes: WP_089829131.1 or WP_089831968.1 or WP_089834160.1 or WP_089838509.1 (can also be spontaneous)

33. H2s transport via diffusion (extracellular to periplasm) (H2Stex)
   Hydrogen sulfide [extracellular space] ⇌ Hydrogen sulfide [periplasm]

34. Hydrogen transport via diffusion (extracellular to periplasm) (H2tex)
   H2 [extracellular space] ⇌ H2 [periplasm]
   Genes: WP_089834160.1 or WP_089838509.1

35. L-homoserine transport via diffusion (extracellular to periplasm) (HOMtex)
   L-Homoserine [extracellular space] ⇌ L-Homoserine [periplasm]

36. Proton transport via diffusion (extracellular to periplasm) (Htex)
   H+ [extracellular space] ⇌ H+ [periplasm]
   Genes: WP_089834160.1 or WP_089838509.1

37. Hexanoate transport via diffusion (extracellular to periplasm) (HXAtex)
   Hexanoate (n-C6:0) [extracellular space] ⇌ Hexanoate (n-C6:0) [periplasm]

38. Hypoxanthine transport via diffusion (extracellular to periplasm) (HYXNtex)
   Hypoxanthine [extracellular space] ⇌ Hypoxanthine [periplasm]
   Genes: WP_089834160.1 or WP_089838509.1

39. L-idonate transport via diffusion (extracellular to periplasm) (IDONtex)
   L-Idonate [extracellular space] ⇌ L-Idonate [periplasm]

40. L-isoleucine transport via diffusion (extracellular to periplasm) (ILEtex)
   L-Isoleucine [extracellular space] ⇌ L-Isoleucine [periplasm]
   Genes: WP_089834160.1 or WP_089838509.1

41. Inositol transport via diffusion (extracellular to periplasm) (INSTtex)
   Myo-Inositol [extracellular space] ⇌ Myo-Inositol [periplasm]

42. Potassium transport via diffusion (extracellular to periplasm) (Ktex)
   Potassium [extracellular space] ⇌ Potassium [periplasm]
   Genes: WP_089834160.1 or WP_089838509.1

43. Lactose transport via diffusion (extracellular to periplasm) (LCTStex)
   Lactose [extracellular space] ⇌ Lactose [periplasm]

44. L-leucine transport via diffusion (extracellular to periplasm) (LEUtex)
   L-Leucine [extracellular space] ⇌ L-Leucine [periplasm]
   Genes: WP_089834160.1 or WP_089838509.1

45. L-Lyxose transport via diffusion (extracellular to periplasm) (LYXtex)
   L-Lyxose [extracellular space] ⇌ L-Lyxose [periplasm]

46. Melibiose transport via diffusion (extracellular to periplasm) (MELIBtex)
   Melibiose [extracellular space] ⇌ Melibiose [periplasm]

47. Methanol transport via diffusion (extracellular to periplasm) (MEOHtex)
   Methanol [extracellular space] ⇌ Methanol [periplasm]
   Genes: WP_089834160.1 or WP_089838509.1

48. Magnesium (Mg+2) transport via diffusion (extracellular to periplasm) (MG2tex)
   Magnesium [extracellular space] ⇌ Magnesium [periplasm]
   Genes: WP_089834160.1 or WP_089838509.1

49. Manganese (Mn+2) transport via diffusion (extracellular to periplasm) (MNtex)
   Mn2+ [extracellular space] ⇌ Mn2+ [periplasm]
   Genes: WP_089834160.1 or WP_089838509.1

50. Nitrious oxide transport via diffusion (extracellular to periplasm) (N2Otex)
   Nitrous oxide [extracellular space] ⇌ Nitrous oxide [periplasm]

51. Sodium transport via diffusion (extracellular to periplasm) (NAtex)
   Sodium [extracellular space] ⇌ Sodium [periplasm]
   Genes: WP_089834160.1 or WP_089838509.1

52. Ammonia transport via diffusion (extracellular to periplasm) (NH4tex)
   Ammonium [extracellular space] ⇌ Ammonium [periplasm]
   Genes: WP_089834160.1 or WP_089838509.1 (can also be spontaneous)

53. Nickel transport via diffusion (extracellular to periplasm) (NI2tex)
   Nickel [extracellular space] ⇌ Nickel [periplasm]
   Genes: WP_089834160.1 or WP_089838509.1

54. Nitrite transport via diffusion (extracellular to periplasm) (NO2tex)
   Nitrite [extracellular space] ⇌ Nitrite [periplasm]
   Genes: WP_089834160.1 or WP_089838509.1

55. Nitrate transport via diffusion (extracellular to periplasm) (NO3tex)
   Nitrate [extracellular space] ⇌ Nitrate [periplasm]
   Genes: WP_089834160.1 or WP_089838509.1

56. Oxaloacetate transport via diffusion extracellular to periplasm (OAAtex), EC 5.3.2.2
   Oxaloacetate [extracellular space] ⇌ Oxaloacetate [periplasm]

57. Octanoate transport via diffusion (extracellular to periplasm) (OCTAtex)
   Octanoate (n-C8:0) [extracellular space] ⇌ Octanoate (n-C8:0) [periplasm]

58. Orotate transport via diffusion (extracellular to periplasm) (OROTtex)
   Orotate [extracellular space] ⇌ Orotate [periplasm]

59. Phosphate transport via diffusion (extracellular to periplasm) (PItex)
   Phosphate [extracellular space] ⇌ Phosphate [periplasm]
   Genes: WP_089834160.1 or WP_089838509.1

60. Propionate transport via diffusion (PPAtex)
   Propionate (n-C3:0) [extracellular space] ⇌ Propionate (n-C3:0) [periplasm]
   Genes: WP_089834160.1 or WP_089838509.1

61. Pyruvate transport via diffusion (extracellular to periplasm) (PYRtex)
   Pyruvate [extracellular space] ⇌ Pyruvate [periplasm]
   Genes: WP_089834160.1 or WP_089838509.1

62. Raffinose transport transport via diffusion extracellular to periplasm (RAFFtex)
   Raffinose [extracellular space] ⇌ Raffinose [periplasm]
   Genes: WP_089834326.1

63. L-rhamnose transport via diffusion (extracellular to periplasm) (RMNtex)
   L-Rhamnose [extracellular space] ⇌ L-Rhamnose [periplasm]

64. Shikimate transport via diffusion (extracellular to periplasm) (SKMtex)
   Shikimate [extracellular space] ⇌ Shikimate [periplasm]

65. Sulfite transport via diffusion (extracellular to periplasm) (SO3tex)
   Sulfite [extracellular space] ⇌ Sulfite [periplasm]
   Genes: WP_089834160.1 or WP_089838509.1

66. Sulfate transport via diffusion (extracellular to periplasm) (SO4tex)
   Sulfate [extracellular space] ⇌ Sulfate [periplasm]
   Genes: WP_089834160.1 or WP_089838509.1

67. Taurine transport via diffusion (extracellular to periplasm) (TAURtex)
   Taurine [extracellular space] ⇌ Taurine [periplasm]
   Genes: WP_089834160.1 or WP_089838509.1

68. Trehalose transport via diffusion (extracellular to periplasm) (TREtex)
   Trehalose [extracellular space] ⇌ Trehalose [periplasm]

69. Thiosulfate transport via diffusion (extracellular to periplasm) (TSULtex)
   Thiosulfate [extracellular space] ⇌ Thiosulfate [periplasm]
   Genes: WP_089834160.1 or WP_089838509.1

70. L-valine transport via diffusion (extracellular to periplasm) (VALtex)
   L-Valine [extracellular space] ⇌ L-Valine [periplasm]
   Genes: WP_089834160.1 or WP_089838509.1

71. D-xylose transport via diffusion (extracellular to periplasm) (XYLtex)
   D-Xylose [extracellular space] ⇌ D-Xylose [periplasm]

72. Zinc (Zn+2) transport via diffusion (extracellular to periplasm) (Zn2tex)
   Zinc [extracellular space] ⇌ Zinc [periplasm]
   Genes: WP_089834160.1 or WP_089838509.1